EMBL GEMs Pseudothermotoga lettingae TMO: Lipids
Organism: Pseudothermotoga lettingae TMO
4 reactions and 1 gene.
The model file names no subsystems; reactions are grouped by the subsystem or pathway that their identifiers have in BiGG, VMH, KEGG or MetaCyc, so a group may be only a fragment of its pathway.

1. Acetyl CoA C acyltransferase  decanoyl CoA (ACACT5r_1), EC 2.3.1.16
   Acetyl-CoA + Decanoyl CoA ⇌ 3-Oxododecanoyl-CoA + CoA  (cytosol)

2. Acetyl CoA C acyltransferase  dodecanoyl CoA (ACACT6r_1)
   Acetyl-CoA + Dodecanoyl CoA n C120CoA ⇌ 3-Oxotetradecanoyl-CoA + CoA  (cytosol)

3. Acyl CoA dehydrogenase  decanoyl CoA (ACOAD4_1), EC 1.1.1, 1.3.99.3
   NAD+ + Decanoyl CoA ⇌ Trans-Dec-2-enoyl-CoA + H+ + NADH  (cytosol)
   Genes: WP_012003861.1

4. Acyl CoA dehydrogenase  dodecanoyl CoA (ACOAD5_1)
   NAD+ + Dodecanoyl CoA n C120CoA ⇌ H+ + NADH + Trans Dodec 2 enoyl CoA  (cytosol)
   Genes: WP_012003861.1